# Solute transport > primary active transport > V-type ATPase complex > membrane V0 subcomplex > subunit c

Organism: Triticum dicoccoides
Source: MapMan bin assignment (PLAZA 5.0)

Genes assigned to this bin (6):
LOC119286394, TRIDC3BG037210, TRIDC3AG032570, LOC119295392, TRIDC5AG020060, LOC119308114

Identifier: 24.1.1.1.2
Parent bin: Solute transport > primary active transport > V-type ATPase complex > membrane V0 subcomplex
